Organism: Physcomitrium patens
Source: MapMan bin assignment (MapMan 3, cosmoss V1.6)

BRs (21):
Pp1s155_12V6.1, Pp1s30_213V6.2, Pp1s186_41V6.1, Pp1s281_82V6.2, Pp1s281_82V6.5, Pp1s340_21V6.1, Pp1s178_84V6.1, Pp1s30_213V6.1, Pp1s117_94V6.1, Pp1s281_82V6.4, Pp1s136_35V6.1, Pp1s53_234V6.1, Pp1s235_95V6.1, Pp1s83_58V6.1, Pp1s24_262V6.1, Pp1s317_26V6.1, Pp1s281_82V6.3, Pp1s281_82V6.6, Pp1s28_409V6.1, Pp1s22_14V6.1, Pp1s281_82V6.1

Sterols (21):
Pp1s205_27V6.1, Pp1s114_14V6.1, Pp1s148_1V6.1, Pp1s31_53V6.1, Pp1s15_288V6.1, Pp1s300_38V6.1, Pp1s148_43V6.1, Pp1s31_53V6.2, Pp1s123_7V6.1, Pp1s130_191V6.1, Pp1s505_6V6.2, Pp1s4_411V6.1, Pp1s45_126V6.1, Pp1s34_401V6.1, Pp1s130_191V6.2, Pp1s89_30V6.1, Pp1s33_211V6.1, Pp1s138_16V6.1, Pp1s505_6V6.1, Pp1s16_137V6.1, Pp1s130_191V6.3

MapMan bin: hormone metabolism > brassinosteroid > synthesis-degradation
Identifier: 17.3.1
Parent bin: hormone metabolism > brassinosteroid
Child terms with annotated genes: hormone metabolism > brassinosteroid > synthesis-degradation > BRs (21); hormone metabolism > brassinosteroid > synthesis-degradation > sterols (21)
